Type IV secretion system in Sphingosinicella microcystinivorans B-9

Genome GCF_003967095.1 (Alphaproteobacteria); 11 of 18 orthologous groups present.

- VirB2, Type IV secretion/DNA transfer system pilin VirB2/TrbC (COG3838): SmB9_RS18820 (WP_121052409.1, 111 aa)
- VirB4, Type IV secretion system ATPase VirB4 (COG3451): SmB9_RS18810 (WP_121052407.1, 813 aa)
- VirB9, Type IV secretion/DNA transfer system protein VirB9/TraO/TrbG/CagX (COG3504): SmB9_RS18790 (WP_121052399.1, 275 aa)
- VirB10, Type IV secretion/DNA transfer system protein VirB10/TraF (COG2948): SmB9_RS18785 (WP_121052398.1, 391 aa)
- VirD2, Type IV secretion/DNA transfer system DNA endonuclease (relaxase) VirD2 (COG3843): SmB9_RS04835 (WP_121053590.1, 644 aa), SmB9_RS05385 (WP_126494539.1, 644 aa), SmB9_RS14655 (WP_121047036.1, 654 aa), SmB9_RS18930 (WP_121052446.1, 657 aa)
- VirD4, Type IV secretion/DNA transfer system ATPase VirD4/TraG/TraD (COG3505): SmB9_RS03680 (WP_121053826.1, 599 aa), SmB9_RS12145 (WP_121048296.1, 610 aa), SmB9_RS18835 (WP_121052415.1, 675 aa)
- VirJ, Type IV secretion/DNA transfer system protein VirJ (COG3946): SmB9_RS09115 (WP_160119148.1, 468 aa), SmB9_RS19660 (WP_276330563.1, 87 aa), SmB9_RS19665 (WP_276330554.1, 176 aa)
- TraF, Type IV secretion/DNA transfer system protease TraF (COG4959): SmB9_RS00030 (WP_121053873.1, 178 aa), SmB9_RS14645 (WP_121047038.1, 194 aa)
- TrbD, Type IV secretion/DNA transfer system protein TrbD, VirB3/TrbD family (COG5268): SmB9_RS18815 (WP_121052551.1, 76 aa)
- TrbF, Type IV secretion/DNA transfer system protein TrbF, VirB8/TrbF family (COG3701): SmB9_RS18795 (WP_121052401.1, 270 aa)
- TrbL, Type IV secretion/DNA transfer system protein TrbL, VirB6//TrbL family (COG3846): SmB9_RS18800 (WP_121052403.1, 431 aa)
Not found in this genome: VirB1 (COG6031), VirB3 (COG3702), VirB5 (COG6032), VirB6 (COG3704), VirB7 (COG6033), VirB8 (COG3736), VirB11 (COG0630)
